Thiamine diphosphate biosynthesis in Leptospira idonii

Class: Cofactor biosynthesis. Proteins placed by automatic annotation (unreviewed entries).

Sub-pathway: 4-methyl-5-(2-phosphoethyl)-thiazole from 5-(2-hydroxyethyl)-4-methylthiazole
Step 1 of 1: hydroxyethylthiazole kinase (EC 2.7.1.50). Genes: thiM (EHS15_00185, A0A4R9M5K4)
  5-(2-hydroxyethyl)-4-methylthiazole + ATP = 4-methyl-5-(2-phosphooxyethyl)-thiazole + ADP + H(+) [RHEA:24212]

Sub-pathway: thiamine phosphate from 4-amino-2-methyl-5-diphosphomethylpyrimidine and 4-methyl-5-(2-phosphoethyl)-thiazole
Step 1 of 1: thiamine phosphate synthase (EC 2.5.1.3). Genes: thiE (EHS15_00180, A0A4V3JYG1)
  4-methyl-5-(2-phosphooxyethyl)-thiazole + 4-amino-2-methyl-5-(diphosphooxymethyl)pyrimidine + H(+) = thiamine phosphate + diphosphate [RHEA:22328]
  2-[(2R,5Z)-2-carboxy-4-methylthiazol-5(2H)-ylidene]ethyl phosphate + 4-amino-2-methyl-5-(diphosphooxymethyl)pyrimidine + 2 H(+) = thiamine phosphate + CO2 + diphosphate [RHEA:47844]
  2-(2-carboxy-4-methylthiazol-5-yl)ethyl phosphate + 4-amino-2-methyl-5-(diphosphooxymethyl)pyrimidine + 2 H(+) = thiamine phosphate + CO2 + diphosphate [RHEA:47848]

Sub-pathway: thiamine diphosphate from thiamine phosphate
Step 1 of 1: thiamine-phosphate kinase (EC 2.7.4.16). Genes: thiL (EHS15_05100, A0A4R9M2V5)
  thiamine phosphate + ATP = thiamine diphosphate + ADP [RHEA:15913]

Not placed at a step:
Member: phosphomethylpyrimidine synthase (EC 4.1.99.17). Genes: thiC (EHS15_16415, A0A4R9LUJ9)
  5-amino-1-(5-phospho-beta-D-ribosyl)imidazole + S-adenosyl-L-methionine = 4-amino-2-methyl-5-(phosphooxymethyl)pyrimidine + CO + 5'-deoxyadenosine + formate + L-methionine + 3 H(+) [RHEA:24840]
